Organism: Sphingobacterium humi. Proteins placed by automatic annotation (unreviewed entries).

Sub-pathway: 2-dehydro-3-deoxy-D-gluconate from pectin
Step 4 of 5: 5-dehydro-4-deoxy-D-glucuronate isomerase (EC 5.3.1.17). Genes: kduI (GQF63_15515, A0A6N8L117)
  5-dehydro-4-deoxy-D-glucuronate = 3-deoxy-D-glycero-2,5-hexodiulosonate [RHEA:23896]

Pathway: pectin degradation (glycan metabolism) in Sphingobacterium humi.
